# Olfactory transduction - Budorcas taxicolor (takin)
KEGG pathway btax04740
Organism: Budorcas taxicolor (takin) (Eukaryotes > Animals > Mammals > Artiodactyla)
Genes are placed on KEGG's reference pathway by orthology. The organism may not use every step.
Class: Organismal Systems > Sensory system

Within the compact cilia of the olfactory receptor neurons (ORNs) a cascade of enzymatic activity transduces the binding of an odorant molecule to a receptor into an electrical signal that can be transmitted to the brain. Odorant molecules bind to a receptor protein (R) coupled to an olfactory specific Gs-protein (G) and activate a type III adenylyl cyclase (AC), increasing intracellular cAMP levels. cAMP targets an olfactory-specific cyclic-nucleotide gated ion channel (CNG), allowing cations, particularly Na and Ca, to flow down their electrochemical gradients into the cell, depolarizing the ORN. Furthermore, the Ca entering the cell is able to activate a Ca-activated Cl channel, which would allow Cl to flow out of the cell, thus further increasing the depolarization. Elevated intracellular Ca causes adaptation by at least two different molecular steps: inhibition of the activity of adenylyl cyclase via CAMKII-dependent phosphorylation and down-regulation of the affinity of the CNG channel to cAMP.

[Interactions and regulation (reference wiring, genes placed by orthology)]
Key: -> activation, -| inhibition, => induced expression, =| repressed expression, --- binding, -+- dissociation, ..> indirect effect, -/- lost interaction, ... state change.
128060515 [OLFR]/128060982 [OLFR]/128069003 [OLFR] -> GNAL/GNB1
GNAL/GNB1 -> ADCY3
ADCY3 -> 3',5'-Cyclic AMP
3',5'-Cyclic AMP -> CNGA2/CNGA4/CNGB1
Calcium cation -> ANO2
Calcium cation -> NCALD (binding/association)
NCALD -> GUCY2D/128059923 [GUCY2D_E]
GUCY2D/128059923 [GUCY2D_E] -> 3',5'-Cyclic GMP
3',5'-Cyclic GMP -> PRKG1/PRKG2; CNGA3
GRK3/GRK2 -| 128060515 [OLFR]/128060982 [OLFR]/128069003 [OLFR] (phosphorylation)
3',5'-Cyclic AMP -> PRKACB/PRKACA
PRKACB/PRKACA -| 128060515 [OLFR]/128060982 [OLFR]/128069003 [OLFR] (phosphorylation)
ARRB1/ARRB2 -| 128060515 [OLFR]/128060982 [OLFR]/128069003 [OLFR] (phosphorylation)
RGS2 -| ADCY3
3',5'-Cyclic GMP -> PDE2A
Calcium cation -> CALML4 group (CALML4, CALM1, CALM2, CALML6, CALM3, 128058230 [CALM]) (binding/association)
CALML4 group -| CNGA2/CNGA4/CNGB1
CALML4 group -> CAMK2B group (CAMK2B, CAMK2G, CAMK2D, CAMK2A); PDE1C/PDE1B/PDE1A
CAMK2B group -| ADCY3 (phosphorylation)

[Genes]
GRK3 (128062244): beta-adrenergic receptor kinase 2 [K00910; EC 2.7.11.15]
GRK2 (128068499): beta-adrenergic receptor kinase 1 [K00910; EC 2.7.11.15]
CALML4 (128053757): calmodulin-like protein 4 isoform X1 [K02183]
CALM1 (128054267): calmodulin-1 [K02183]
CALM2 (128056684): calmodulin-2 [K02183]
128058230: calmodulin-like [K02183]
CALML6 (128061269): LOW QUALITY PROTEIN: calmodulin-like protein 6 [K02183]
CALM3 (128063810): calmodulin-3 [K02183]
128060515: olfactory receptor 2AG2-like [K04257]
128060982: olfactory receptor 52W1 [K04257]
128069003: olfactory receptor 145-like [K04257]
PRKACB (128044465): cAMP-dependent protein kinase catalytic subunit beta [K04345; EC 2.7.11.11]
PRKACA (128050339): cAMP-dependent protein kinase catalytic subunit alpha [K04345; EC 2.7.11.11]
ARRB1 (128059802): beta-arrestin-1 isoform X1 [K04439]
ARRB2 (128064406): beta-arrestin-2 [K04439]
CAMK2B (128047085): calcium/calmodulin-dependent protein kinase type II subunit beta isoform X1 [K04515; EC 2.7.11.17]
CAMK2G (128047602): calcium/calmodulin-dependent protein kinase type II subunit gamma isoform X1 [K04515; EC 2.7.11.17]
CAMK2D (128049625): calcium/calmodulin-dependent protein kinase type II subunit delta isoform X1 [K04515; EC 2.7.11.17]
CAMK2A (128050399): calcium/calmodulin-dependent protein kinase type II subunit alpha [K04515; EC 2.7.11.17]
GNB1 (128061341): guanine nucleotide-binding protein G(I)/G(S)/G(T) subunit beta-1 [K04536]
GNAL (128067338): guanine nucleotide-binding protein G(olf) subunit alpha [K04633]
CNGA2 (128070039): cyclic nucleotide-gated olfactory channel [K04949]
CNGA3 (128056596): cyclic nucleotide-gated cation channel alpha-3 [K04950]
CNGA4 (128060953): cyclic nucleotide-gated cation channel alpha-4 [K04951]
CNGB1 (128063465): cyclic nucleotide-gated cation channel beta-1 [K04952]
SLC8A3 (128053855): sodium/calcium exchanger 3 isoform X1 [K05849]
SLC8A1 (128055912): sodium/calcium exchanger 1 [K05849]
SLC8A2 (128063396): sodium/calcium exchanger 2 [K05849]
PRKG1 (128068042): cGMP-dependent protein kinase 1 [K07376; EC 2.7.11.12]
ADCY3 (128056879): adenylate cyclase type 3 [K08043; EC 4.6.1.1]
128059923: LOW QUALITY PROTEIN: guanylate cyclase D-like [K12321; EC 4.6.1.2]
GUCY2D (128065392): retinal guanylyl cyclase 1 [K12321; EC 4.6.1.2]
SLC24A4 (128066816): solute carrier family 24 (sodium/potassium/calcium exchanger), member 4 [K13752]
PDE1C (128046468): dual specificity calcium/calmodulin-dependent 3',5'-cyclic nucleotide phosphodiesterase 1C [K13755; EC 3.1.4.17]
PDE1B (128047957): dual specificity calcium/calmodulin-dependent 3',5'-cyclic nucleotide phosphodiesterase 1B [K13755; EC 3.1.4.17]
PDE1A (128065144): dual specificity calcium/calmodulin-dependent 3',5'-cyclic nucleotide phosphodiesterase 1A [K13755; EC 3.1.4.17]
RGS2 (128061427): regulator of G-protein signaling 2 [K18154]
PDE2A (128060064): cGMP-dependent 3',5'-cyclic phosphodiesterase isoform X1 [K18283; EC 3.1.4.17]
PRKG2 (128049712): cGMP-dependent protein kinase 2 [K19477; EC 2.7.11.12]
ANO2 (128047724): anoctamin-2 [K19497]
NCALD (128059116): neurocalcin-delta [K19695]
